Organism: Streptomyces ficellus. Proteins placed by automatic annotation (unreviewed entries).

Sub-pathway: XMP from IMP
Step 1 of 1: IMP dehydrogenase (EC 1.1.1.205). Genes: guaB (EIZ62_12680, A0A6I6FJP7)
  IMP + NAD(+) + H2O = XMP + NADH + H(+) [RHEA:11708]

Pathway: XMP biosynthesis via de novo pathway (purine metabolism) in Streptomyces ficellus.
